# Vesicle trafficking > multi-pathway trafficking regulation > target membrane fusion > regulation > regulatory protein (VPS45)

Organism: Solanum lycopersicum
Source: MapMan bin assignment (MapMan store resource 539)

Genes assigned to this bin (1):
- LOC101264116 (vacuolar protein sorting-associated protein 45 homolog)

Identifier: 22.5.3.2.1
Parent bin: Vesicle trafficking > multi-pathway trafficking regulation > target membrane fusion > regulation
